One subsystem of EMBL GEMs Alkalibacter saccharofermentans DSM 14828, a genome-scale metabolic model of Alkalibacter saccharofermentans DSM 14828: 21 reactions and 19 genes.
The model file names no subsystems; reactions are grouped by the subsystem or pathway that their identifiers have in BiGG, VMH, KEGG or MetaCyc, so a group may be only a fragment of its pathway.

- 4-Aminobutanoate + 2-Oxoglutarate => L-Glutamate + Succinic semialdehyde in the cytosol. 4-aminobutyrate transaminase (EC 2.6.1.19), encoded by WP_073269711.1.
- Acetyl-CoA + L-Glutamate => N-Acetyl-L-glutamate + Coenzyme A + H+ in the cytosol. N-acetylglutamate synthase (EC 2.3.1.1), encoded by WP_073269709.1.
- N-Acetyl-L-glutamate + ATP => N-Acetyl-L-glutamyl 5-phosphate + ADP in the cytosol. Acetylglutamate kinase (EC 2.7.2.8), encoded by WP_073269710.1.
- N-Acetyl-L-glutamate 5-semialdehyde + Nicotinamide adenine dinucleotide phosphate + Phosphate <=> N-Acetyl-L-glutamyl 5-phosphate + H+ + Nicotinamide adenine dinucleotide phosphate - reduced in the cytosol. N-acetyl-g-glutamyl-phosphate reductase (EC 1.2.1.38), encoded by WP_073269708.1.
- N2-Acetyl-L-ornithine + 2-Oxoglutarate <=> N-Acetyl-L-glutamate 5-semialdehyde + L-Glutamate in the cytosol. Acetylornithine transaminase (EC 2.6.1.11), encoded by WP_073269711.1.
- ATP + L-Glutamate => ADP + L-Glutamate 5-phosphate in the cytosol. Glutamate 5-kinase (EC 2.7.2.11), encoded by WP_073270760.1.
- L-Glutamate 5-phosphate + H+ + Nicotinamide adenine dinucleotide phosphate - reduced => L-Glutamate 5-semialdehyde + Nicotinamide adenine dinucleotide phosphate + Phosphate in the cytosol. Glutamate-5-semialdehyde dehydrogenase (EC 1.2.1.41), encoded by WP_073270081.1.
- L-Glutamate 5-semialdehyde => 1-Pyrroline-5-carboxylate + H+ + H2O in the cytosol. L-glutamate 5-semialdehyde dehydratase (spontaneous), spontaneous (no gene).
- 1-Pyrroline-5-carboxylate + 2 H2O + Nicotinamide adenine dinucleotide => L-Glutamate + H+ + Nicotinamide adenine dinucleotide - reduced in the cytosol. 1-pyrroline-5-carboxylate dehydrogenase (EC 1.5.1.12), encoded by WP_073270733.1.
- 1-Pyrroline-5-carboxylate + 2 H+ + Nicotinamide adenine dinucleotide phosphate - reduced => Nicotinamide adenine dinucleotide phosphate + L-Proline in the cytosol. Pyrroline-5-carboxylate reductase (EC 1.5.1.2), encoded by WP_073271389.1.
- 1-Pyrroline-5-carboxylate + 2 H+ + Nicotinamide adenine dinucleotide - reduced => Nicotinamide adenine dinucleotide + L-Proline in the cytosol. Pyrroline-5-carboxylate reductase(nadh) (EC 1.5.99.8), encoded by WP_073271389.1.
- L-Glutamate 5-phosphate + H+ + Nicotinamide adenine dinucleotide - reduced => L-Glutamate 5-semialdehyde + Nicotinamide adenine dinucleotide + Phosphate in the cytosol. Glutamate 5 semialdehyde dehydrogenase (EC 1.2.1.41), encoded by WP_073270081.1.
- H2O + Nicotinamide adenine dinucleotide + Succinic semialdehyde => 2 H+ + Nicotinamide adenine dinucleotide - reduced + Succinate in the cytosol. Succinate-semialdehyde dehydrogenase (NAD) (EC 1.2.1.24), encoded by WP_073270209.1.
- N2-Acetyl-L-ornithine + H2O => Acetate + Ornithine in the cytosol. Acetylornithine deacetylase (EC 3.5.1.16), no gene assigned.
- Carbamoyl phosphate + Ornithine <=> L-Citrulline + H+ + Phosphate in the cytosol. Ornithine carbamoyltransferase (EC 2.1.3.3), encoded by WP_073269506.1.
- L-Aspartate + ATP + L-Citrulline => AMP + N(omega)-(L-Arginino)succinate + H+ + Diphosphate in the cytosol. Argininosuccinate synthase (EC 6.3.4.5), encoded by WP_073269707.1.
- N(omega)-(L-Arginino)succinate <=> L-Arginine + Fumarate in the cytosol. Argininosuccinate lyase (EC 4.3.2.1), encoded by WP_073269706.1.
- L-Arginine + H+ => Agmatine + CO2 in the cytosol. Arginine decarboxylase (EC 4.1.1.19), encoded by WP_073269277.1 or WP_073269429.1.
- H+ + Ornithine => CO2 + Putrescine in the cytosol. Ornithine Decarboxylase (EC 4.1.1.17), encoded by WP_073269429.1.
- 2-Oxoglutarate + Ornithine => L-Glutamate + L-Glutamate 5-semialdehyde in the cytosol. Ornithine transaminase (EC 2.6.1.13), encoded by WP_073269122.1 or WP_073269711.1.
- 2 ATP + L-Glutamine + H2O + Bicarbonate => 2 ADP + Carbamoyl phosphate + L-Glutamate + 2 H+ + Phosphate in the cytosol. Carbamoyl-phosphate synthase (glutamine-hydrolysing) (EC 6.3.5.5), encoded by (WP_073269522.1 and WP_073269523.1) or (WP_073269712.1 and WP_073269713.1).

Genes: WP_073269711.1, WP_073269710.1, WP_073269709.1, WP_073269708.1, WP_073269277.1, WP_073269429.1, WP_073269706.1, WP_073269707.1, WP_073269522.1, WP_073269523.1, WP_073269712.1, WP_073269713.1, WP_073270081.1, WP_073270760.1, WP_073269506.1, WP_073269122.1, WP_073270733.1, WP_073271389.1, WP_073270209.1

Subsystem: Arginine and proline metabolism